A KEGG organism pathway
Organism: Novosphingobium aromaticivorans (Prokaryotes > Bacteria > Alphaproteobacteria > Novosphingobium)
Derived from the reference map by orthology, which does not show that the pathway is active here.

Reactions
* 2-Bromomaleylacetate => 2-Maleylacetate. 2-Bromomaleylacetate + NADH + H+ <=> 2-Maleylacetate + NAD+ + Bromide (R07781, EC 1.3.1.32). Catalysed by maleylacetate reductase: Saro_2455.
* 2-Fluorobenzoate => 2-Fluorocyclohexadiene-cis,cis-1,2-diol-1-carboxylate. 2-Fluorobenzoate + NADH + H+ + Oxygen <=> 2-Fluorocyclohexadiene-cis,cis-1,2-diol-1-carboxylate + NAD+ (R08100, EC 1.14.12.10). Catalysed by benzoate/toluate 1,2-dioxygenase subunit alpha: Saro_0538, Saro_1680, Saro_3864; benzoate/toluate 1,2-dioxygenase subunit beta: Saro_0539, Saro_3863.
* 2-Fluorobenzoate => 6-Fluorocyclohexadiene-cis,cis-1,2-diol-1-carboxylate. 2-Fluorobenzoate + NADH + H+ + Oxygen <=> 6-Fluorocyclohexadiene-cis,cis-1,2-diol-1-carboxylate + NAD+ (R08101, EC 1.14.12.10). Catalysed by benzoate/toluate 1,2-dioxygenase subunit alpha: Saro_0538, Saro_1680, Saro_3864; benzoate/toluate 1,2-dioxygenase subunit beta: Saro_0539, Saro_3863.
* 3-Fluorocatechol => 2-Fluoro-cis,cis-muconate. 3-Fluorocatechol + Oxygen <=> 2-Fluoro-cis,cis-muconate (R08114, EC 1.13.11.1). Catalysed by catechol 1,2-dioxygenase: Saro_3830.
* 5-Fluoromuconolactone => 2-Maleylacetate. 5-Fluoromuconolactone + H2O <=> 2-Maleylacetate + Hydrofluoric acid (R08120, EC 3.1.1.45). Catalysed by carboxymethylenebutenolidase: Saro_0139, Saro_2806.
* 4-Fluorocatechol => 3-Fluoro-cis,cis-muconate. 4-Fluorocatechol + Oxygen <=> 3-Fluoro-cis,cis-muconate (R08115, EC 1.13.11.1). Catalysed by catechol 1,2-dioxygenase: Saro_3830.
* 3-Fluoro-cis,cis-muconate <=> 4-Fluoromuconolactone (R08116, EC 5.5.1.1). Catalysed by muconate cycloisomerase: Saro_3828.
* 4-Fluoromuconolactone => 2-Maleylacetate. 4-Fluoromuconolactone + H2O <=> 2-Maleylacetate + Hydrofluoric acid (R08121, EC 3.1.1.45). Catalysed by carboxymethylenebutenolidase: Saro_0139, Saro_2806.
* 3-Fluorobenzoate => 3-Fluorocyclohexadiene-cis,cis-1,2-diol-1-carboxylate. 3-Fluorobenzoate + NADH + Oxygen + H+ <=> 3-Fluorocyclohexadiene-cis,cis-1,2-diol-1-carboxylate + NAD+ (R08108, EC 1.14.12.10). Catalysed by benzoate/toluate 1,2-dioxygenase subunit alpha: Saro_0538, Saro_1680, Saro_3864; benzoate/toluate 1,2-dioxygenase subunit beta: Saro_0539, Saro_3863.
* 3-Fluorocyclohexadiene-cis,cis-1,2-diol-1-carboxylate => 3-Fluorocatechol. 3-Fluorocyclohexadiene-cis,cis-1,2-diol-1-carboxylate + NAD+ <=> 3-Fluorocatechol + NADH + CO2 + H+ (R08111, EC 1.3.1.25). Catalysed by dihydroxycyclohexadiene carboxylate dehydrogenase: Saro_3837, Saro_0540.
* 3-Fluorobenzoate => 5-Fluorocyclohexadiene-cis,cis-1,2-diol-1-carboxylate. 3-Fluorobenzoate + NADH + H+ + Oxygen <=> 5-Fluorocyclohexadiene-cis,cis-1,2-diol-1-carboxylate + NAD+ (R08109, EC 1.14.12.10). Catalysed by benzoate/toluate 1,2-dioxygenase subunit alpha: Saro_0538, Saro_1680, Saro_3864; benzoate/toluate 1,2-dioxygenase subunit beta: Saro_0539, Saro_3863.
* 5-Fluorocyclohexadiene-cis,cis-1,2-diol-1-carboxylate => 4-Fluorocatechol. 5-Fluorocyclohexadiene-cis,cis-1,2-diol-1-carboxylate + NAD+ <=> 4-Fluorocatechol + NADH + CO2 + H+ (R08112, EC 1.3.1.25). Catalysed by dihydroxycyclohexadiene carboxylate dehydrogenase: Saro_3837, Saro_0540.
* 4-Fluorobenzoate => 4-Fluorocyclohexadiene-cis,cis-1,2-diol-1-carboxylate. 4-Fluorobenzoate + NADH + H+ + Oxygen <=> 4-Fluorocyclohexadiene-cis,cis-1,2-diol-1-carboxylate + NAD+ (R08110, EC 1.14.12.10). Catalysed by benzoate/toluate 1,2-dioxygenase subunit alpha: Saro_0538, Saro_1680, Saro_3864; benzoate/toluate 1,2-dioxygenase subunit beta: Saro_0539, Saro_3863.
* 4-Fluorocyclohexadiene-cis,cis-1,2-diol-1-carboxylate => 4-Fluorocatechol. 4-Fluorocyclohexadiene-cis,cis-1,2-diol-1-carboxylate + NAD+ <=> 4-Fluorocatechol + NADH + CO2 + H+ (R08113, EC 1.3.1.25). Catalysed by dihydroxycyclohexadiene carboxylate dehydrogenase: Saro_3837, Saro_0540.

Name of this pathway: Fluorobenzoate degradation - Novosphingobium aromaticivorans
KEGG pathway nar00364
Class: Metabolism > Xenobiotics biodegradation and metabolism
